Organism: Oryza sativa Japonica Group
Source: MapMan bin assignment (MapMan store resource 541)

Genes assigned to this bin (3):
- LOC4331262 (metal tolerance protein C2)
- LOC4337694 (metal tolerance protein 1-like)
- LOC4345598 (Metal tolerance protein 8)

MapMan bin: Nutrient uptake > transition metal homeostasis > transport > zinc cation transporter (Zn-CDF)
Identifier: 25.4.4.6
Parent bin: Nutrient uptake > transition metal homeostasis > transport
